AMP biosynthesis via salvage pathway in Afipia felis

Class: Purine metabolism. Proteins placed by automatic annotation (unreviewed entries).

Sub-pathway: AMP from ADP
Step 1 of 1: adenylate kinase (EC 2.7.4.3). Genes: adk (BN961_01039, A0A090MJJ7)
  AMP + ATP = 2 ADP [RHEA:12973]

Sub-pathway: AMP from adenine
Step 1 of 1: adenine phosphoribosyltransferase (EC 2.4.2.7). Genes: apt (BN961_02354, A0A090MTM2)
  AMP + diphosphate = 5-phospho-alpha-D-ribose 1-diphosphate + adenine [RHEA:16609]
